Riboflavin/FAD biosynthesis in Hoylesella buccalis FDAARGOS 1588

Genome GCF_020735565.1 (Bacteroidota); 7 of 12 orthologous groups present.

- ribA, GTP cyclohydrolase II (COG0807; EC 3.5.4.25): LK429_RS07455 (WP_227960282.1, 403 aa)
  GTP + 4 H2O = 2,5-diamino-6-hydroxy-4-(5-phosphoribosylamino)-pyrimidine + formate + 2 phosphate + 3 H(+)
- RibD1, Diaminohydroxyphosphoribosylaminopyrimidine deaminase (COG0117; EC 3.5.4.26): LK429_RS03625 (WP_227961898.1, 314 aa)
  2,5-diamino-6-hydroxy-4-(5-phosphoribosylamino)-pyrimidine + H2O + H(+) = 5-amino-6-(5-phospho-D-ribosylamino)uracil + NH4(+)
- RibD2, 5-amino-6-(5-phosphoribosylamino)uracil reductase (COG1985; EC 1.1.1.193): LK429_RS03625 (WP_227961898.1, 314 aa)
  5-amino-6-(5-phospho-D-ribitylamino)uracil + NADP(+) = 5-amino-6-(5-phospho-D-ribosylamino)uracil + NADPH + H(+)
- RibB, 3,4-dihydroxy-2-butanone 4-phosphate synthase (COG0108; EC 4.1.99.12): LK429_RS07455 (WP_227960282.1, 403 aa)
  D-ribulose 5-phosphate = (2S)-2-hydroxy-3-oxobutyl phosphate + formate + H(+)
- RibE, 6,7-dimethyl-8-ribityllumazine synthase (COG0054; EC 2.5.1.78): LK429_RS08490 (WP_004348118.1, 158 aa)
  (2S)-2-hydroxy-3-oxobutyl phosphate + 5-amino-6-(D-ribitylamino)uracil = 6,7-dimethyl-8-(1-D-ribityl)lumazine + phosphate + 2 H2O + H(+)
- RibC, Riboflavin synthase (COG0307; EC 2.5.1.9): LK429_RS00505 (WP_023057263.1, 201 aa)
  2 6,7-dimethyl-8-(1-D-ribityl)lumazine + H(+) = 5-amino-6-(D-ribitylamino)uracil + riboflavin
- RibF1, FAD synthase (COG0196; EC 2.7.7.2): LK429_RS03585 (WP_227961882.1, 316 aa)
  FMN + ATP + H(+) = FAD + diphosphate
Not found in this genome: gch3 (COG2429), ArfB (COG1402), RibCA (COG1731), RifK (COG1339), RibL (COG0615)
